Organism: Neotoma lepida. Proteins placed by automatic annotation (unreviewed entries).

Member: cholesterol monooxygenase (side-chain-cleaving) (EC 1.14.15.6). Genes: A6R68_04317 (A0A1A6GMP8)
  6 reduced [adrenodoxin] + cholesterol + 3 O2 + 6 H(+) = 4-methylpentanal + pregnenolone + 6 oxidized [adrenodoxin] + 4 H2O [RHEA:35739]
  (22R)-hydroxycholesterol + 2 reduced [adrenodoxin] + O2 + 2 H(+) = (20R,22R)-20,22-dihydroxycholesterol + 2 oxidized [adrenodoxin] + H2O [RHEA:34339]
  (20R,22R)-20,22-dihydroxycholesterol + 2 reduced [adrenodoxin] + O2 + 2 H(+) = 4-methylpentanal + pregnenolone + 2 oxidized [adrenodoxin] + 2 H2O [RHEA:34343]
  2 reduced [adrenodoxin] + cholesterol + O2 + 2 H(+) = (22R)-hydroxycholesterol + 2 oxidized [adrenodoxin] + H2O [RHEA:34335]

Pathway: C21-steroid hormone metabolism (lipid metabolism) in Neotoma lepida.
